Ectoine biosynthesis in Reinekea thalattae

Class: Amine and polyamine biosynthesis. Proteins placed by automatic annotation (unreviewed entries).

Sub-pathway: L-ectoine from L-aspartate 4-semialdehyde
Step 2 of 3: diaminobutyrate acetyltransferase (EC 2.3.1.178). Genes: ectB (FME95_12810, A0A5C8Z2R4)
  L-2,4-diaminobutanoate + acetyl-CoA = (2S)-4-acetamido-2-aminobutanoate + CoA + H(+) [RHEA:16901]
Step 3 of 3: ectoine synthase (EC 4.2.1.108). Genes: ectC (FME95_12815, A0A5C8YZV1)
  (2S)-4-acetamido-2-aminobutanoate = L-ectoine + H2O [RHEA:17281]
